Organism: Danio rerio

Receptors in cell-cell communication lists:
uts2r1: listed by ConnectomeDB2025; inferred from the human pair; PMID 10499587, 10581185, 11976263, 12238917, 14550283, 15852036

Ligand: uts2a